Organism: Sisymbrium irio
Source: PlantRegMap
Method: promoter motif matches that lie in conserved elements or pass the FunTFBS conservation filter

Targets with a functional binding site (FunTFBS) (109):
676791708, 676726506, 676710854, 676780628, 676754902, 676772232, 676720934, 676782218, 676743138, 676747668, 676721738, 676709890, 676790482, 676771578, 676724156, 676760910, 676756212, 676731868, 676737358, 676725282, 676760456, 676791710, 676741740, 676735394, 676709804,
676714288, 676771574, 676732812, 676724154, 676738250, 676735660, 676725278, 676735662, 676730130, 676731092, 676747966, 676719556, 676732768, 676709962, 676742978, 676792604, 676732544, 676793136, 676789534, 676733636, 676738692, 676757888, 676725276, 676748126, 676774750,
676717804, 676715042, 676725576, 676785232, 676728332, 676765106, 676792664, 676763450, 676734596, 676769434, 676732542, 676721736, 676748124, 676736446, 676716216, 676789110, 676721878, 676766352, 676736444, 676721740, 676759128, 676734640, 676740838, 676718170, 676752106,
676721734, 676709814, 676741148, 676729768, 676787912, 676733638, 676786056, 676755340, 676724236, 676709812, 676789948, 676749536, 676755460, 676709706, 676723426, 676720594, 676749060, 676743140, 676789112, 676722010, 676792990, 676756124, 676725280, 676716678, 676754904,
676716492, 676715022, 676747672, 676732808, 676713826, 676775966, 676792674, 676758654, 676758016

Targets with a motif in a conserved element (244):
676709272, 676709636, 676709980, 676710044, 676710646, 676710684, 676710898, 676711026, 676711186, 676711488, 676712728, 676712762, 676713276, 676713450, 676714356, 676714822, 676714824, 676714970, 676714984, 676715076, 676715078, 676715288, 676715290, 676715376, 676715500,
676716354, 676716356, 676717304, 676717746, 676717782, 676717970, 676719022, 676719086, 676719466, 676719508, 676719632, 676720608, 676720628, 676720640, 676720764, 676720988, 676720992, 676721118, 676721134, 676721224, 676721866, 676723110, 676723212, 676723544, 676724208,
676724210, 676724628, 676724660, 676724662, 676724670, 676724758, 676725244, 676725288, 676725734, 676725840, 676725894, 676726024, 676726788, 676726908, 676726940, 676726942, 676726954, 676727272, 676727322, 676727412, 676727518, 676727554, 676727564, 676727608, 676727980,
676728270, 676728330, 676728616, 676728772, 676728774, 676729560, 676729670, 676729674, 676729686, 676731338, 676731362, 676731364, 676732860, 676733156, 676734318, 676735378, 676735538, 676735788, 676735806, 676735830, 676735934, 676736362, 676736888, 676737752, 676737754,
676737802, 676737828, 676738196, 676738282, 676738294, 676738824, 676739304, 676739390, 676739392, 676739446, 676739602, 676740680, 676741378, 676743044, 676743480, 676743630, 676743696, 676743956, 676745984, 676746576, 676746984, 676747154, 676747254, 676747496, 676747930,
676748094, 676748248, 676748378, 676748380, 676749238, 676749624, 676750050, 676750196, 676750304, 676750466, 676751252, 676751322, 676751750, 676751848, 676751924, 676752072, 676752074, 676752152, 676752306, 676752308, 676752548, 676753048, 676753294, 676753354, 676753500,
676753556, 676754136, 676754314, 676755548, 676756060, 676756240, 676757430, 676758364, 676758366, 676758640, 676758852, 676759024, 676759212, 676759376, 676759378, 676759380, 676759494, 676759576, 676759646, 676759842, 676759844, 676760182, 676760786, 676761082, 676761490,
676762178, 676762966, 676763688, 676763922, 676765454, 676766384, 676767040, 676767566, 676769580, 676770240, 676771884, 676772500, 676773874, 676774056, 676774812, 676776148, 676776576, 676777140, 676777628, 676777982, 676778002, 676778482, 676779222, 676779376, 676779888,
676780074, 676780194, 676780674, 676780854, 676780888, 676781038, 676781342, 676781344, 676781718, 676782042, 676782340, 676782372, 676783642, 676784116, 676784422, 676784648, 676784934, 676785212, 676785218, 676785306, 676785310, 676785698, 676786250, 676786654, 676787888,
676787978, 676787992, 676788060, 676788162, 676788200, 676788728, 676788878, 676789264, 676789348, 676789818, 676789840, 676789966, 676790082, 676790294, 676790980, 676791472, 676791494, 676792670, 676794460

Regulon: 676721990 targets
